# Folate biosynthesis - Helicobacter winghamensis
KEGG pathway hwi00790
Organism: Helicobacter winghamensis (Prokaryotes > Bacteria > Campylobacterota > Helicobacter)
The steps and any description are KEGG's general ones. This genome's genes are matched to them by orthology.
Class: Metabolism > Metabolism of cofactors and vitamins

Molybdenum cofactor biosynthesis, GTP => molybdenum cofactor (module M00880, complete in this genome)
1. GTP => (8S)-3',8-Cyclo-7,8-dihydroguanosine 5'-triphosphate. GTP + S-Adenosyl-L-methionine + Reduced acceptor <=> (8S)-3',8-Cyclo-7,8-dihydroguanosine 5'-triphosphate + 5'-Deoxyadenosine + L-Methionine + Acceptor (R09394, EC 4.1.99.22). Catalysed by GTP 3',8-cyclase: moaA (A0Z60_01125).
2. (8S)-3',8-Cyclo-7,8-dihydroguanosine 5'-triphosphate => Precursor Z. (8S)-3',8-Cyclo-7,8-dihydroguanosine 5'-triphosphate + H2O <=> Precursor Z + Diphosphate (R11372, EC 4.6.1.17). Catalysed by cyclic pyranopterin monophosphate synthase: moaC (A0Z60_02545).
3. Precursor Z => Molybdopterin. Precursor Z + 2 Thiocarboxy-[sulfur-carrier protein] <=> Molybdopterin + 2 Sulfur-carrier protein (R09395, EC 2.8.1.12). Catalysed by molybdopterin synthase catalytic subunit: A0Z60_04795.
4. Molybdopterin => Adenylated molybdopterin. ATP + Molybdopterin <=> Diphosphate + Adenylated molybdopterin (R09726, EC 2.7.7.75). Catalysed by molybdopterin adenylyltransferase: mog (A0Z60_04805).
5. Adenylated molybdopterin => Molybdoenzyme molybdenum cofactor. Adenylated molybdopterin + Molybdate <=> Molybdoenzyme molybdenum cofactor + AMP + H2O (R09735, EC 2.10.1.1). Catalysed by molybdopterin molybdotransferase: A0Z60_04690, A0Z60_06850.

Tetrahydrofolate biosynthesis, GTP => THF (module M00126, partly present)
1. GTP => Formamidopyrimidine nucleoside triphosphate. GTP + H2O <=> Formamidopyrimidine nucleoside triphosphate (R00428, EC 3.5.4.16). Catalysed by GTP cyclohydrolase IA: folE (A0Z60_03565); GTP cyclohydrolase I: A0Z60_04870.
2. Formamidopyrimidine nucleoside triphosphate => 2,5-Diaminopyrimidine nucleoside triphosphate. Formamidopyrimidine nucleoside triphosphate + H2O <=> 2,5-Diaminopyrimidine nucleoside triphosphate + Formate (R05046, EC 3.5.4.16). Catalysed by GTP cyclohydrolase IA: folE; GTP cyclohydrolase I: A0Z60_04870.
3. 2,5-Diaminopyrimidine nucleoside triphosphate <=> 2,5-Diamino-6-(5'-triphosphoryl-3',4'-trihydroxy-2'-oxopentyl)-amino-4-oxopyrimidine (R05048, EC 3.5.4.16). Catalysed by GTP cyclohydrolase IA: folE; GTP cyclohydrolase I: A0Z60_04870.
4. 2,5-Diamino-6-(5'-triphosphoryl-3',4'-trihydroxy-2'-oxopentyl)-amino-4-oxopyrimidine => 7,8-Dihydroneopterin 3'-triphosphate. 7,8-Dihydroneopterin 3'-triphosphate + H2O <=> 2,5-Diamino-6-(5'-triphosphoryl-3',4'-trihydroxy-2'-oxopentyl)-amino-4-oxopyrimidine (R04639, EC 3.5.4.16). Catalysed by GTP cyclohydrolase IA: folE; GTP cyclohydrolase I: A0Z60_04870.
5. 7,8-Dihydroneopterin 3'-triphosphate => Dihydroneopterin phosphate. Reaction R04638. No gene is listed for this step.
6. Dihydroneopterin phosphate => 7,8-Dihydroneopterin. Reaction R04621. No gene is listed for this step.
7. 7,8-Dihydroneopterin => 6-(Hydroxymethyl)-7,8-dihydropterin. 7,8-Dihydroneopterin <=> Glycolaldehyde + 6-(Hydroxymethyl)-7,8-dihydropterin (R03504, EC 4.1.2.25). Catalysed by 7,8-dihydroneopterin aldolase/epimerase/oxygenase: A0Z60_06485.
8. 6-(Hydroxymethyl)-7,8-dihydropterin => 6-Hydroxymethyl-7,8-dihydropterin diphosphate. ATP + 6-(Hydroxymethyl)-7,8-dihydropterin <=> AMP + 6-Hydroxymethyl-7,8-dihydropterin diphosphate (R03503, EC 2.7.6.3). Catalysed by 2-amino-4-hydroxy-6-hydroxymethyldihydropteridine diphosphokinase: folK (A0Z60_00460).
9. From the product of step 7: 6-(Hydroxymethyl)-7,8-dihydropterin => Dihydropteroate. 6-(Hydroxymethyl)-7,8-dihydropterin + 4-Aminobenzoate <=> Dihydropteroate + H2O (R03066, EC 2.5.1.15). Catalysed by dihydropteroate synthase: folP (A0Z60_06925).
10. From the product of step 8: 6-Hydroxymethyl-7,8-dihydropterin diphosphate => Dihydropteroate. 6-Hydroxymethyl-7,8-dihydropterin diphosphate + 4-Aminobenzoate <=> Diphosphate + Dihydropteroate (R03067, EC 2.5.1.15). Catalysed by dihydropteroate synthase: folP.
11. Dihydropteroate => Dihydrofolate. ATP + Dihydropteroate + L-Glutamate <=> ADP + Orthophosphate + Dihydrofolate (R02237, EC 6.3.2.12, 6.3.2.17). Catalysed by dihydrofolate synthase / folylpolyglutamate synthase: A0Z60_04120.
12. Dihydrofolate <=> Tetrahydrofolate. Reaction R00936 or R00939. No gene is listed for this step.

Further reactions
GTP => 2,5-Diamino-6-(5-phospho-D-ribosylamino)pyrimidin-4(3H)-one. GTP + 4 H2O <=> Formate + 2,5-Diamino-6-(5-phospho-D-ribosylamino)pyrimidin-4(3H)-one + 2 Orthophosphate (R00425, EC 3.5.4.25). Catalysed by GTP cyclohydrolase II: ribA (A0Z60_04685); 3,4-dihydroxy 2-butanone 4-phosphate synthase / GTP cyclohydrolase II: A0Z60_07930.
7-Cyano-7-carbaguanine => 7-Aminomethyl-7-carbaguanine. 7-Aminomethyl-7-carbaguanine + 2 NADP+ <=> 7-Cyano-7-carbaguanine + 2 NADPH + 2 H+ (R07605, EC 1.7.1.13). Catalysed by 7-cyano-7-deazaguanine reductase: queF (A0Z60_01110).
7,8-Dihydroneopterin => 7,8-Dihydroxanthopterin. 7,8-Dihydroneopterin + Oxygen <=> 7,8-Dihydroxanthopterin + Formate + Glycolaldehyde (R11037, EC 1.13.11.81). Catalysed by 7,8-dihydroneopterin aldolase/epimerase/oxygenase: A0Z60_06485.
7,8-Dihydroneopterin <=> 7,8-Dihydromonapterin (R11073, EC 5.1.99.8). Catalysed by 7,8-dihydroneopterin aldolase/epimerase/oxygenase: A0Z60_06485.
Tetrahydrofolate <=> THF-L-glutamate. ATP + Tetrahydrofolate + L-Glutamate <=> ADP + Orthophosphate + THF-L-glutamate (R00942, EC 6.3.2.17). Catalysed by dihydrofolate synthase / folylpolyglutamate synthase: A0Z60_04120.
Molybdoenzyme molybdenum cofactor => Guanylyl molybdenum cofactor. Molybdoenzyme molybdenum cofactor + GTP <=> Guanylyl molybdenum cofactor + Diphosphate (R11581, EC 2.7.7.77). Catalysed by molybdenum cofactor guanylyltransferase: A0Z60_01130.
THF-polyglutamate <=> THF-polyglutamate. ATP + THF-polyglutamate(n) + L-Glutamate <=> ADP + Orthophosphate + THF-polyglutamate(n+1) (R04241, EC 6.3.2.17). Catalysed by dihydrofolate synthase / folylpolyglutamate synthase: A0Z60_04120.

Compounds on the reference map, across all species
GTP; Tetrahydrofolate; 5-Phospho-alpha-D-ribose 1-diphosphate; 4-Hydroxybenzoate; Chorismate; Glycolaldehyde; Dihydrobiopterin; Tetrahydrobiopterin; Dihydrofolate; Folate; 4-Aminobenzoate; Sepiapterin; Dihydropteroate; 5,6,7,8-Tetrahydromethanopterin; 6-(Hydroxymethyl)-7,8-dihydropterin; 2,5-Diamino-6-(5-phospho-D-ribosylamino)pyrimidin-4(3H)-one; Pyrimidodiazepine; 7,8-Dihydrobiopterin; THF-polyglutamate; 6-Pyruvoyltetrahydropterin; 6-Lactoyl-5,6,7,8-tetrahydropterin; 6-Hydroxymethyl-7,8-dihydropterin diphosphate; 7,8-Dihydroneopterin; 7,8-Dihydroneopterin 3'-triphosphate; Formamidopyrimidine nucleoside triphosphate; 2,5-Diaminopyrimidine nucleoside triphosphate; Molybdopterin; Dihydroneopterin phosphate; Neopterin; 7,8-Dihydromethanopterin; 2,5-Diamino-6-(5'-triphosphoryl-3',4'-trihydroxy-2'-oxopentyl)-amino-4-oxopyrimidine; Biopterin; THF-L-glutamate; 4-Amino-4-deoxychorismate; 4a-Hydroxytetrahydrobiopterin; 7-Cyano-7-carbaguanine; 7-Aminomethyl-7-carbaguanine; Molybdoenzyme molybdenum cofactor; Precursor Z; Tetrahydrosarcinapterin; Adenylated molybdopterin; Guanylyl molybdenum cofactor; 6-Carboxy-5,6,7,8-tetrahydropterin; 7-Carboxy-7-carbaguanine; L-threo-Tetrahydrobiopterin; 4-(beta-D-Ribofuranosyl)aniline 5'-phosphate; N-[(7,8-Dihydropterin-6-yl)methyl]-4-(beta-D-ribofuranosyl)aniline 5'-phosphate; 7,8-Dihydroneopterin 2'-phosphate; 7,8-Dihydroneopterin 2',3'-cyclic phosphate; 5,6,7,8-Tetrahydromonapterin; 7,8-Dihydromonapterin; 7,8-Dihydroxanthopterin; 7,8-Dihydromonapterin 3'-triphosphate; 4-(beta-D-Ribofuranosyl)phenol 5'-phosphate; (8S)-3',8-Cyclo-7,8-dihydroguanosine 5'-triphosphate; Cytidylyl molybdenum cofactor; Thio-molybdenum cofactor; 6-(1'-Hydroxy-2'-oxopropyl)-tetrahydropterin

Modules complete in this genome
Molybdenum cofactor biosynthesis, GTP => molybdenum cofactor (M00880)

Related pathways
Purine metabolism; Phenylalanine, tyrosine and tryptophan biosynthesis; One carbon pool by folate; Methane metabolism
